# Phenylalanine metabolism - Acidianus hospitalis
KEGG pathway aho00360
Organism: Acidianus hospitalis (Prokaryotes > Archaea > Thermoproteota > Acidianus)
Genes are placed on KEGG's reference pathway by orthology. The organism may not use every step.
Class: Metabolism > Amino acid metabolism

Reactions
Phenylpyruvate <=> L-Phenylalanine. L-Phenylalanine + 2-Oxoglutarate <=> Phenylpyruvate + L-Glutamate (R00694, EC 2.6.1.1, 2.6.1.9). Catalysed by aspartate aminotransferase: Ahos_1347; histidinol-phosphate aminotransferase: Ahos_0981, Ahos_1151.
